A KEGG organism pathway
Organism: Buceros rhinoceros silvestris (rhinoceros hornbill) (Eukaryotes > Animals > Birds > other Telluraves)
Genes are placed on KEGG's reference pathway by orthology. The organism may not use every step.

[Reaction sequence 1]
1) L-Glutamate => gamma-L-Glutamyl-L-cysteine. ATP + L-Glutamate + L-Cysteine <=> ADP + Orthophosphate + gamma-L-Glutamyl-L-cysteine (R00894, EC 6.3.2.2). Catalysed by glutamate---cysteine ligase catalytic subunit: GCLC (104495131); glutamate---cysteine ligase regulatory subunit: GCLM (104488348).
2) gamma-L-Glutamyl-L-cysteine => Glutathione. ATP + gamma-L-Glutamyl-L-cysteine + Glycine <=> ADP + Orthophosphate + Glutathione (R00497, EC 6.3.2.3). Catalysed by glutathione synthase: GSS (104499184).

[Further reactions]
- gamma-L-Glutamyl-L-cysteine => L-Cysteine + 5-Oxoproline. gamma-L-Glutamyl-L-cysteine <=> 5-Oxoproline + L-Cysteine (R02743, EC 4.3.2.9). Catalysed by gamma-glutamylcyclotransferase: GGCT (104492564).
- Glutathione => Glutathione disulfide. Hydrogen peroxide + 2 Glutathione <=> Glutathione disulfide + 2 H2O (R00274, EC 1.11.1.9). Catalysed by glutathione peroxidase: GPX8 (104488487), GPX7 (104488988), GPX1 (104491122), GPX3 (104495208).
- Glutathione => Cys-Gly + L-Glutamate. Glutathione + H2O <=> Cys-Gly + L-Glutamate (R00494, EC 3.4.19.13). Catalysed by gamma-glutamyltranspeptidase / glutathione hydrolase: GGT7 (104489471); gamma-glutamyltranspeptidase / glutathione hydrolase / leukotriene-C4 hydrolase: GGT1 (104493644), GGT5 (104493645).
- Cys-Gly => Glycine + L-Cysteine. Cys-Gly + H2O <=> L-Cysteine + Glycine (R00899, EC 3.4.11.1). Catalysed by cytosol aminopeptidase: LAP3 (104487943).
- Glutathione + L-Amino acid => (5-L-Glutamyl)-L-amino acid + Cys-Gly. Glutathione + L-Amino acid <=> Cys-Gly + (5-L-Glutamyl)-L-amino acid (R01262, EC 2.3.2.2). Catalysed by gamma-glutamyltranspeptidase / glutathione hydrolase: GGT7; gamma-glutamyltranspeptidase / glutathione hydrolase / leukotriene-C4 hydrolase: GGT1, GGT5.
- (5-L-Glutamyl)-L-amino acid <=> 5-Oxoproline + L-Amino acid (R03749, EC 4.3.2.9). Catalysed by gamma-glutamylcyclotransferase: GGCT.
- Glutathione => Glutathione disulfide. Insulin + 2 Glutathione <=> Reduced insulin + Glutathione disulfide (R02824, EC 1.8.4.2). Catalysed by protein-disulfide reductase (glutathione): 104488597.
- Glutathione => Glutathione disulfide. Lipid hydroperoxide + 2 Glutathione <=> Lipid + Glutathione disulfide + 2 H2O (R03167, EC 1.11.1.12). Catalysed by phospholipid-hydroperoxide glutathione peroxidase: GPX4 (104497570).
- RX + Glutathione => R-S-Glutathione. RX + Glutathione <=> Halide + R-S-Glutathione (R03522, EC 2.5.1.18). Catalysed by glutathione S-transferase: MGST1 (104488200), 104488382, 104488494, 104493051, MGST2 (104493995), 104494985, 104494986, 104494987, 104495250, MGST3 (104496262), 104502311; prostaglandin-H2 D-isomerase / glutathione transferase: HPGDS (104501785); glutathione S-transferase kappa 1: GSTK1 (104498442); glutathione transferase: LANCL1 (104501547).
- R-S-Glutathione => R-S-Cysteinylglycine + L-Glutamate. R-S-Glutathione + H2O <=> R-S-Cysteinylglycine + L-Glutamate (R03916, EC 2.3.2.2). Catalysed by gamma-glutamyltranspeptidase / glutathione hydrolase: GGT7; gamma-glutamyltranspeptidase / glutathione hydrolase / leukotriene-C4 hydrolase: GGT1, GGT5.
- R-S-Cysteinylglycine => S-Substituted L-cysteine + Glycine. R-S-Cysteinylglycine + H2O <=> S-Substituted L-cysteine + Glycine (R04951, EC 3.4.11.1). Catalysed by cytosol aminopeptidase: LAP3.
- Glutathione => Glutathione disulfide. Protein dithiol + Glutathione disulfide <=> Protein disulfide + 2 Glutathione (R03915, EC 1.8.4.2). Catalysed by protein-disulfide reductase (glutathione): 104488597.
- Glutathione <=> Cys-Gly + 5-Oxoproline (R11861, EC 4.3.2.7). Catalysed by glutathione-specific gamma-glutamylcyclotransferase: CHAC1 (104490455), CHAC2 (104502083).
- Spermidine => Spermine. S-Adenosylmethioninamine + Spermidine <=> 5'-Methylthioadenosine + Spermine (R02869, EC 2.5.1.22). Catalysed by spermine synthase: SMS (104498813).
- Tryparedoxin => Tryparedoxin disulfide. 2'-Deoxyribonucleoside diphosphate + Tryparedoxin disulfide + H2O <=> Ribonucleoside diphosphate + Tryparedoxin (R08363, EC 1.17.4.1). Catalysed by ribonucleoside-diphosphate reductase subunit M1: RRM1 (104491086); ribonucleoside-diphosphate reductase subunit M2: 104497147, RRM2B (104498942).
- Trypanothione => Trypanothione disulfide. 2'-Deoxyribonucleoside diphosphate + Trypanothione disulfide + H2O <=> Ribonucleoside diphosphate + Trypanothione (R08364, EC 1.17.4.1). Catalysed by ribonucleoside-diphosphate reductase subunit M1: RRM1; ribonucleoside-diphosphate reductase subunit M2: 104497147, RRM2B.
- NADP+ => NADPH. Isocitrate + NADP+ <=> 2-Oxoglutarate + CO2 + NADPH + H+ (R00267, EC 1.1.1.42). Catalysed by isocitrate dehydrogenase: IDH1 (104492062).
- NADP+ => NADPH. 6-Phospho-D-gluconate + NADP+ <=> D-Ribulose 5-phosphate + CO2 + NADPH + H+ (R01528, EC 1.1.1.44). Catalysed by 6-phosphogluconate dehydrogenase: PGD (104488132).
- L-Ornithine => Putrescine. L-Ornithine <=> Putrescine + CO2 (R00670, EC 4.1.1.17). Catalysed by ornithine decarboxylase: ODC1 (104499159).
- Putrescine => Spermidine. S-Adenosylmethioninamine + Putrescine <=> 5'-Methylthioadenosine + Spermidine (R01920, EC 2.5.1.16). Catalysed by spermidine synthase: SRM (104488315).
- Cadaverine => Aminopropylcadaverine. S-Adenosylmethioninamine + Cadaverine <=> 5'-Methylthioadenosine + Aminopropylcadaverine (R08359, EC 2.5.1.16). Catalysed by spermidine synthase: SRM.

This pathway is Glutathione metabolism - Buceros rhinoceros silvestris (rhinoceros hornbill).
KEGG pathway brhi00480
Class: Metabolism > Metabolism of other amino acids

[Modules complete in this genome]
- Glutathione biosynthesis, glutamate => glutathione (M00118)
